Heme O biosynthesis in Rhodococcus coprophilus

Class: Porphyrin-containing compound metabolism. Proteins placed by automatic annotation (unreviewed entries).

Sub-pathway: heme O from protoheme
Step 1 of 1: heme o synthase (EC 2.5.1.141). Genes: cyoE (NCTC10994_00597, A0A2X4WXJ5)
  heme b + (2E,6E)-farnesyl diphosphate + H2O = Fe(II)-heme o + diphosphate [RHEA:28070]
